Methane metabolism in Enteroscipio rubneri (metagenomic species pangenome msp_0638)
Subsystem of Gut microbiome atlas model msp_0638, a genome-scale metabolic model of Enteroscipio rubneri (metagenomic species pangenome msp_0638). It holds 6 reactions.
The model file names no subsystems; reactions are grouped by the subsystem or pathway that their identifiers have in BiGG, VMH, KEGG or MetaCyc, so a group may be only a fragment of its pathway.

- NADP + Formate => NADPH + CO2 in the cytosol. Formate:NADP+ oxidoreductase (EC 1.2.1.43), no gene assigned.
- H2O + D-fructose-1,6-bisphosphate => Phosphate + H+ + D-fructose-6-phosphate in the cytosol. D-Fructose-1,6-bisphosphate 1-phosphohydrolase (EC 3.1.3.11), no gene assigned.
- D-arabino-6-Phospho-hex-3-ulose <=> D-fructose-6-phosphate in the cytosol. rxn03644 (EC 5.-.-.-), no gene assigned.
- D-fructose-1,6-bisphosphate <=> Glycerone-phosphate + Glyceraldehyde3-phosphate in the cytosol. D-Fructose-1,6-bisphosphate D-glyceraldehyde-3-phosphate-lyase (EC 4.1.2.13), no gene assigned.
- H2O + (CH3)3N + Electron-transferring flavoprotein <=> Formaldehyde + (CH3)2NH + Reduced electron-transferring flavoprotein in the cytosol. trimethylamine:electron-transferring flavoprotein (EC 1.5.8.2), no gene assigned.
- H2O + (CH3)2NH + Electron-transferring flavoprotein <=> Formaldehyde + Methanamine + Reduced electron-transferring flavoprotein in the cytosol. dimethylamine:electron-transferring flavoprotein oxidoreductase (EC 1.5.8.1), no gene assigned.